Organism: Botrytis elliptica. Proteins placed by automatic annotation (unreviewed entries).

Sub-pathway: phenylpyruvate from prephenate
Step 1 of 1: prephenate dehydratase (EC 4.2.1.51). Genes: BELL_0301g00100 (A0A4Z1JYM7)
  prephenate + H(+) = 3-phenylpyruvate + CO2 + H2O [RHEA:21648]

Pathway: L-phenylalanine biosynthesis (amino-acid biosynthesis) in Botrytis elliptica.
